Phosphonate and phosphinate metabolism - Gimesia fumaroli
KEGG pathway gfm00440
Organism: Gimesia fumaroli (Prokaryotes > Bacteria > Planctomycetota > Gimesia)
The steps and any description are KEGG's general ones. This genome's genes are matched to them by orthology.
Class: Metabolism > Metabolism of other amino acids

## Reactions
Phosphonoacetaldehyde => Acetaldehyde. Phosphonoacetaldehyde + H2O <=> Acetaldehyde + Orthophosphate (R00747, EC 3.11.1.1). Catalysed by phosphonoacetaldehyde hydrolase: phnX (Enr17x_01700).
alpha-D-Ribose 1,2-cyclic phosphate 5-phosphate => D-Ribose 1,5-bisphosphate. alpha-D-Ribose 1,2-cyclic phosphate 5-phosphate + H2O <=> D-Ribose 1,5-bisphosphate (R10205, EC 3.1.4.55). Catalysed by phosphoribosyl 1,2-cyclic phosphate phosphodiesterase: phnP (Enr17x_24740).
2-Aminoethylphosphonate => Phosphonoacetaldehyde. 2-Aminoethylphosphonate + Pyruvate <=> Phosphonoacetaldehyde + L-Alanine (R04152, EC 2.6.1.37). Catalysed by 2-aminoethylphosphonate-pyruvate transaminase: phnW (Enr17x_01690).
2-Aminoethylphosphonate => (2-Amino-1-hydroxyethyl)phosphonate. 2-Aminoethylphosphonate + 2-Oxoglutarate + Oxygen <=> (2-Amino-1-hydroxyethyl)phosphonate + Succinate + CO2 (R10724, EC 1.14.11.46). Catalysed by 2-aminoethylphosphonate dioxygenase: Enr17x_03140.
